A KEGG organism pathway
Organism: Serratia sp. AS12 (Prokaryotes > Bacteria > Enterobacteria > Serratia)
Genes are placed on KEGG's reference pathway by orthology. The organism may not use every step.

[Reaction sequence 1]
Step 1: L-Aspartate => 4-Phospho-L-aspartate. ATP + L-Aspartate <=> ADP + 4-Phospho-L-aspartate (R00480, EC 2.7.2.4). Catalysed by aspartate kinase: SerAS12_4582; bifunctional aspartokinase / homoserine dehydrogenase 1: SerAS12_0623; bifunctional aspartokinase / homoserine dehydrogenase 2: SerAS12_4882.
Step 2: 4-Phospho-L-aspartate => L-Aspartate 4-semialdehyde. L-Aspartate 4-semialdehyde + Orthophosphate + NADP+ <=> 4-Phospho-L-aspartate + NADPH + H+ (R02291, EC 1.2.1.11). Catalysed by aspartate-semialdehyde dehydrogenase: SerAS12_4741.
Step 3: L-Aspartate 4-semialdehyde => (2S,4S)-4-Hydroxy-2,3,4,5-tetrahydrodipicolinate. L-Aspartate 4-semialdehyde + Pyruvate <=> (2S,4S)-4-Hydroxy-2,3,4,5-tetrahydrodipicolinate + H2O (R10147, EC 4.3.3.7). Catalysed by 4-hydroxy-tetrahydrodipicolinate synthase: SerAS12_2163, SerAS12_3703, SerAS12_4731.
Step 4: (2S,4S)-4-Hydroxy-2,3,4,5-tetrahydrodipicolinate => 2,3,4,5-Tetrahydrodipicolinate. 2,3,4,5-Tetrahydrodipicolinate + NAD+ + H2O <=> (2S,4S)-4-Hydroxy-2,3,4,5-tetrahydrodipicolinate + NADH + H+ (R04198, EC 1.17.1.8). Catalysed by 4-hydroxy-tetrahydrodipicolinate reductase: SerAS12_0646. Alternatively: 2,3,4,5-Tetrahydrodipicolinate + NADP+ + H2O <=> (2S,4S)-4-Hydroxy-2,3,4,5-tetrahydrodipicolinate + NADPH + H+ (R04199, EC 1.17.1.8). Catalysed by 4-hydroxy-tetrahydrodipicolinate reductase: SerAS12_0646.
Step 5: 2,3,4,5-Tetrahydrodipicolinate => N-Succinyl-2-L-amino-6-oxoheptanedioate. Succinyl-CoA + 2,3,4,5-Tetrahydrodipicolinate + H2O <=> CoA + N-Succinyl-2-L-amino-6-oxoheptanedioate (R04365, EC 2.3.1.117). Catalysed by 2,3,4,5-tetrahydropyridine-2,6-dicarboxylate N-succinyltransferase: SerAS12_3983.
Step 6: N-Succinyl-2-L-amino-6-oxoheptanedioate <=> N-Succinyl-LL-2,6-diaminoheptanedioate. N-Succinyl-LL-2,6-diaminoheptanedioate + 2-Oxoglutarate <=> N-Succinyl-2-L-amino-6-oxoheptanedioate + L-Glutamate (R04475, EC 2.6.1.17). Catalysed by acetylornithine/N-succinyldiaminopimelate aminotransferase: SerAS12_4675.
Step 7: N-Succinyl-LL-2,6-diaminoheptanedioate => LL-2,6-Diaminoheptanedioate. N-Succinyl-LL-2,6-diaminoheptanedioate + H2O <=> Succinate + LL-2,6-Diaminoheptanedioate (R02734, EC 3.5.1.18). Catalysed by succinyl-diaminopimelate desuccinylase: SerAS12_3692.
Step 8: LL-2,6-Diaminoheptanedioate <=> meso-2,6-Diaminoheptanedioate (R02735, EC 5.1.1.7). Catalysed by diaminopimelate epimerase: SerAS12_0143, SerAS12_1367.
Step 9: meso-2,6-Diaminoheptanedioate => L-Lysine. meso-2,6-Diaminoheptanedioate <=> L-Lysine + CO2 (R00451, EC 4.1.1.20). Catalysed by diaminopimelate decarboxylase: SerAS12_4026.

[Further reactions]
* meso-2,6-Diaminoheptanedioate => UDP-N-acetylmuramoyl-L-alanyl-gamma-D-glutamyl-meso-2,6-diaminopimelate. ATP + UDP-N-acetylmuramoyl-L-alanyl-D-glutamate + meso-2,6-Diaminoheptanedioate <=> ADP + Orthophosphate + UDP-N-acetylmuramoyl-L-alanyl-gamma-D-glutamyl-meso-2,6-diaminopimelate (R02788, EC 6.3.2.13). Catalysed by UDP-N-acetylmuramoyl-L-alanyl-D-glutamate--2,6-diaminopimelate ligase: SerAS12_0690.
* UDP-N-acetylmuramoyl-L-alanyl-gamma-D-glutamyl-meso-2,6-diaminopimelate => UDP-N-acetylmuramoyl-L-alanyl-D-glutamyl-6-carboxy-L-lysyl-D-alanyl-D-alanine. ATP + UDP-N-acetylmuramoyl-L-alanyl-gamma-D-glutamyl-meso-2,6-diaminopimelate + D-Alanyl-D-alanine <=> ADP + Orthophosphate + UDP-N-acetylmuramoyl-L-alanyl-D-glutamyl-6-carboxy-L-lysyl-D-alanyl-D-alanine (R04617, EC 6.3.2.10). Catalysed by UDP-N-acetylmuramoyl-tripeptide--D-alanyl-D-alanine ligase: SerAS12_0691.
* L-Homoserine <=> L-Aspartate 4-semialdehyde. L-Homoserine + NAD+ <=> L-Aspartate 4-semialdehyde + NADH + H+ (R01773, EC 1.1.1.3). Catalysed by bifunctional aspartokinase / homoserine dehydrogenase 1: SerAS12_0623; bifunctional aspartokinase / homoserine dehydrogenase 2: SerAS12_4882.
* L-Homoserine <=> L-Aspartate 4-semialdehyde. L-Homoserine + NADP+ <=> L-Aspartate 4-semialdehyde + NADPH + H+ (R01775, EC 1.1.1.3). Catalysed by bifunctional aspartokinase / homoserine dehydrogenase 1: SerAS12_0623; bifunctional aspartokinase / homoserine dehydrogenase 2: SerAS12_4882.

[Compounds on the reference map, across all species]
Acetyl-CoA; 2-Oxoglutarate; L-Lysine; L-Aspartate; L-Homoserine; 2-Oxoadipate; L-Aspartate 4-semialdehyde; N6-(L-1,3-Dicarboxypropyl)-L-lysine; LL-2,6-Diaminoheptanedioate; meso-2,6-Diaminoheptanedioate; L-2-Aminoadipate; (R)-2-Hydroxybutane-1,2,4-tricarboxylate; 4-Phospho-L-aspartate; L-2-Amino-6-oxoheptanedioate; 2,3,4,5-Tetrahydrodipicolinate; (Z)-But-1-ene-1,2,4-tricarboxylate; L-2-Aminoadipate 6-semialdehyde; N6-Acetyl-LL-2,6-diaminoheptanedioate; N-Succinyl-LL-2,6-diaminoheptanedioate; N-Succinyl-2-L-amino-6-oxoheptanedioate; UDP-N-acetylmuramoyl-L-alanyl-gamma-D-glutamyl-meso-2,6-diaminopimelate; UDP-N-acetylmuramoyl-L-alanyl-D-glutamyl-6-carboxy-L-lysyl-D-alanyl-D-alanine; alpha-Aminoadipoyl-S-acyl enzyme; N-Acetyl-L-2-amino-6-oxopimelate; L-2-Aminoadipate adenylate; Homoisocitrate; L-Pyrrolysine; LysW-gamma-L-alpha-aminoadipate; LysW-gamma-L-alpha-aminoadipyl 6-phosphate; LysW-gamma-L-alpha-aminoadipate 6-semialdehyde; LysW-gamma-L-lysine; (2S,4S)-4-Hydroxy-2,3,4,5-tetrahydrodipicolinate; (2R,3R)-3-Methylornithine; (2R,3R)-3-Methylornithinyl-N6-lysine; (2R,3R)-3-Methylglutamyl-5-semialdehyde-N6-lysine

This pathway is Lysine biosynthesis - Serratia sp. AS12.
KEGG pathway srs00300
Class: Metabolism > Amino acid metabolism

[Modules complete in this genome]
* Lysine biosynthesis, succinyl-DAP pathway, aspartate => lysine (M00016)

[Related pathways]
* Glycolysis / Gluconeogenesis; Citrate cycle (TCA cycle); Alanine, aspartate and glutamate metabolism; Glycine, serine and threonine metabolism; Lysine degradation; Peptidoglycan biosynthesis; Pyruvate metabolism
